Glycerol degradation via glycerol kinase pathway in Pontibacillus chungwhensis BH030062

Class: Polyol metabolism. Proteins placed by automatic annotation (unreviewed entries).

Sub-pathway: sn-glycerol 3-phosphate from glycerol
Step 1 of 1: glycerol kinase (EC 2.7.1.30). Genes: glpK (N780_19135, A0A0A2VCK4)
  glycerol + ATP = sn-glycerol 3-phosphate + ADP + H(+) [RHEA:21644]

Sub-pathway: glycerone phosphate from sn-glycerol 3-phosphate (anaerobic route)
Step 1 of 1: glycerol-3-phosphate dehydrogenase (EC 1.1.5.3). Genes: N780_17930 (A0A0A2UYC8)
  a quinone + sn-glycerol 3-phosphate = dihydroxyacetone phosphate + a quinol [RHEA:18977]
